Chloroalkane and chloroalkene degradation - Acinetobacter defluvii
KEGG pathway adv00625
Organism: Acinetobacter defluvii (Prokaryotes > Bacteria > other Gammaproteobacteria > Acinetobacter)
Derived from the reference map by orthology, which does not show that the pathway is active here.
Class: Metabolism > Xenobiotics biodegradation and metabolism

Reactions
- Chloroacetaldehyde => Chloroacetic acid. Chloroacetaldehyde + NAD+ + H2O <=> Chloroacetic acid + NADH + H+ (R05286, EC 1.2.1.3). Catalysed by aldehyde dehydrogenase (NAD+): DJ533_01705, DJ533_16225.
- trans-3-Chloro-2-propene-1-ol => trans-3-Chloroallyl aldehyde. trans-3-Chloro-2-propene-1-ol + NAD+ <=> trans-3-Chloroallyl aldehyde + NADH + H+ (R05233, EC 1.1.1.1). Catalysed by S-(hydroxymethyl)glutathione dehydrogenase / alcohol dehydrogenase: DJ533_09795; alcohol dehydrogenase: DJ533_10080.
- trans-3-Chloroallyl aldehyde => trans-3-Chloroacrylic acid. trans-3-Chloroallyl aldehyde + H2O <=> trans-3-Chloroacrylic acid + 2 H+ (R05237, EC 1.2.1.3). Catalysed by aldehyde dehydrogenase (NAD+): DJ533_01705, DJ533_16225.
- cis-3-Chloro-2-propene-1-ol => cis-3-Chloroallyl aldehyde. cis-3-Chloro-2-propene-1-ol + NAD+ <=> cis-3-Chloroallyl aldehyde + NADH + H+ (R05234, EC 1.1.1.1). Catalysed by S-(hydroxymethyl)glutathione dehydrogenase / alcohol dehydrogenase: DJ533_09795; alcohol dehydrogenase: DJ533_10080.
- cis-3-Chloroallyl aldehyde => cis-3-Chloroacrylic acid. cis-3-Chloroallyl aldehyde + H2O <=> cis-3-Chloroacrylic acid + 2 H+ (R05238, EC 1.2.1.3). Catalysed by aldehyde dehydrogenase (NAD+): DJ533_01705, DJ533_16225.
